Pathway: Glycerophospholipid metabolism - Bubalus kerabau (carabao)
KEGG pathway bke00564
Organism: Bubalus kerabau (carabao) (Eukaryotes > Animals > Mammals > Artiodactyla)
Derived from the reference map by orthology, which does not show that the pathway is active here.
Only part of this genome's gene assignments is listed here.
Class: Metabolism > Lipid metabolism

[Phosphatidylcholine (PC) biosynthesis, choline => PC (module M00090, complete in this genome)]
1) Choline => Choline phosphate. ATP + Choline <=> ADP + Choline phosphate (R01021, EC 2.7.1.32). Catalysed by choline/ethanolamine kinase: CHKB (129634726), CHKA (129652244).
2) Choline phosphate => CDP-choline. CTP + Choline phosphate <=> Diphosphate + CDP-choline (R01890, EC 2.7.7.15). Catalysed by choline-phosphate cytidylyltransferase: PCYT1B (129639161), PCYT1A (129643666).
3) CDP-choline => Phosphatidylcholine. CDP-choline + 1,2-Diacyl-sn-glycerol <=> CMP + Phosphatidylcholine (R01321, EC 2.7.8.2). Catalysed by choline/ethanolamine phosphotransferase: CEPT1 (129654971).

[Phosphatidylcholine (PC) biosynthesis, PE => PC (module M00091, complete in this genome)]
1) Phosphatidylethanolamine => Phosphatidyl-N-methylethanolamine. S-Adenosyl-L-methionine + Phosphatidylethanolamine <=> S-Adenosyl-L-homocysteine + Phosphatidyl-N-methylethanolamine (R02056, EC 2.1.1.17). Catalysed by phosphatidylethanolamine/phosphatidyl-N-methylethanolamine N-methyltransferase: PEMT (129649180).
2) Phosphatidyl-N-methylethanolamine => Phosphatidyl-N-dimethylethanolamine. S-Adenosyl-L-methionine + Phosphatidyl-N-methylethanolamine <=> S-Adenosyl-L-homocysteine + Phosphatidyl-N-dimethylethanolamine (R03424, EC 2.1.1.71). Catalysed by phosphatidylethanolamine/phosphatidyl-N-methylethanolamine N-methyltransferase: PEMT.
3) Phosphatidyl-N-dimethylethanolamine => Phosphatidylcholine. S-Adenosyl-L-methionine + Phosphatidyl-N-dimethylethanolamine <=> S-Adenosyl-L-homocysteine + Phosphatidylcholine (R01320, EC 2.1.1.71). Catalysed by phosphatidylethanolamine/phosphatidyl-N-methylethanolamine N-methyltransferase: PEMT.

[Phosphatidylethanolamine (PE) biosynthesis, ethanolamine => PE (module M00092, complete in this genome)]
1) Ethanolamine => Ethanolamine phosphate. ATP + Ethanolamine <=> ADP + Ethanolamine phosphate (R01468, EC 2.7.1.82). Catalysed by ethanolamine kinase: ETNK1 (129646119); choline/ethanolamine kinase: CHKB, CHKA.
2) Ethanolamine phosphate => CDP-ethanolamine. CTP + Ethanolamine phosphate <=> Diphosphate + CDP-ethanolamine (R02038, EC 2.7.7.14). Catalysed by ethanolamine-phosphate cytidylyltransferase: PCYT2 (129648765).
3) CDP-ethanolamine => Phosphatidylethanolamine. CDP-ethanolamine + 1,2-Diacyl-sn-glycerol <=> CMP + Phosphatidylethanolamine (R02057, EC 2.7.8.1). Catalysed by ethanolaminephosphotransferase: SELENOI (129623376); choline/ethanolamine phosphotransferase: CEPT1.

[Further reactions]
  Phosphatidylserine => Phosphatidylethanolamine. Phosphatidylserine <=> Phosphatidylethanolamine + CO2 (R02055, EC 4.1.1.65). Catalysed by phosphatidylserine decarboxylase: PISD (129629538).
  Choline => Acetylcholine. Acetyl-CoA + Choline <=> CoA + Acetylcholine (R01023, EC 2.3.1.6). Catalysed by choline O-acetyltransferase: CHAT (129621747).
  Acetylcholine => Choline. Acetylcholine + H2O <=> Choline + Acetate (R01026, EC 3.1.1.7). Catalysed by acetylcholinesterase: ACHE (129637501).
  Choline phosphate => Choline. Choline phosphate + H2O <=> Choline + Orthophosphate (R06871, EC 3.1.3.75). Catalysed by phosphoethanolamine/phosphocholine phosphatase: PHOSPHO1 (129649110).
  Phosphatidylcholine => Phosphatidate. Phosphatidylcholine + H2O <=> Phosphatidate + Choline (R01310, EC 3.1.4.4). Catalysed by phospholipase D1/2: PLD1 (129643890), PLD2 (129651335); phospholipase D3/4: PLD3 (129632596), PLD4 (129634051).
  Phosphatidate => 1,2-Diacyl-sn-glycerol. Phosphatidate + H2O <=> 1,2-Diacyl-sn-glycerol + Orthophosphate (R02239, EC 3.1.3.4). Catalysed by phospholipid phosphatase: PLPP2 (129631493), PLPP1 (129633314), PLPP3 (129655405); phosphatidate phosphatase LPIN: LPIN1 (129623451), LPIN3 (129625948), LPIN2 (129635969); diacylglycerol diphosphate phosphatase / phosphatidate phosphatase: PLPP4 (129636856).
  1,2-Diacyl-sn-glycerol => Phosphatidate. ATP + 1,2-Diacyl-sn-glycerol <=> ADP + Phosphatidate (R02240, EC 2.7.1.107). Catalysed by diacylglycerol kinase (ATP): DGKH (129624294), DGKZ (129627626), DGKG (129643754), DGKA (129649659), DGKE (129649761), DGKD (129655736), DGKQ (129658194), DGKB (129658970), DGKI (129659552).
  Phosphatidylcholine => 1-Acyl-sn-glycero-3-phosphocholine. Phosphatidylcholine + H2O <=> 1-Acyl-sn-glycero-3-phosphocholine + Fatty acid (R01315, EC 3.1.1.4). Catalysed by secretory phospholipase A2: PLA2G12B (129619982), PLA2G1B (129630095), PLA2G3 (129630413), PLA2G2D (129647368), 129647369, PLA2G2F (129647960), PLA2G5 (129647962), 129647963, 129647964, PLA2G2A (129647965), 129647966, PLA2G2E (129647967), PLA2G12A (129657603); phospholipase B1, membrane-associated: PLB1 (129623322); cytosolic phospholipase A2: PLA2G4B (129621260), PLA2G4F (129621265), PLA2G4E (129622092), PLA2G4D (129622093), PLA2G4A (129653375); calcium-independent phospholipase A2: PLA2G6 (129642961).
  1-Acyl-sn-glycero-3-phosphocholine => Phosphatidylcholine. Acyl-CoA + 1-Acyl-sn-glycero-3-phosphocholine <=> CoA + Phosphatidylcholine (R01318, EC 2.3.1.23). Catalysed by lysophosphatidylcholine acyltransferase / lyso-PAF acetyltransferase: LPCAT2 (129631112), LPCAT1 (129633125); lysophospholipid acyltransferase: LPCAT4 (129621156); lysophospholipid acyltransferase 5: LPCAT3 (129644083).
  Phosphatidylcholine => 1-Acyl-sn-glycero-3-phosphocholine. Phosphatidylcholine + Sterol <=> 1-Acyl-sn-glycero-3-phosphocholine + Steryl ester (R02114, EC 2.3.1.43). Catalysed by lecithin-cholesterol acyltransferase: LCAT (129632496).
  1-Acyl-sn-glycero-3-phosphocholine => sn-Glycero-3-phosphocholine. 1-Acyl-sn-glycero-3-phosphocholine + H2O <=> sn-Glycero-3-phosphocholine + Fatty acid (R02746, EC 3.1.1.5). Catalysed by lysophospholipase III: PLA2G15 (129631995); phospholipase B1, membrane-associated: PLB1; lysophospholipid hydrolase: PNPLA7 (129623784), PNPLA6 (129626213).
  sn-Glycero-3-phosphocholine => sn-Glycerol 3-phosphate + Choline. sn-Glycero-3-phosphocholine + H2O <=> Choline + sn-Glycerol 3-phosphate (R01030, EC 3.1.4.2). Catalysed by glycerophosphocholine phosphodiesterase GPCPD1: GPCPD1 (129625640); glycerophosphocholine phosphodiesterase: GDPD5 (129629217).
  sn-Glycerol 3-phosphate <=> Glycerone phosphate. sn-Glycerol 3-phosphate + NAD+ <=> Glycerone phosphate + NADH + H+ (R00842, EC 1.1.1.8). Catalysed by glycerol-3-phosphate dehydrogenase (NAD+): 129619739, GPD1L (129635596), GPD1 (129653474).
  Glycerone phosphate => Acylglycerone phosphate. Acyl-CoA + Glycerone phosphate <=> CoA + Acylglycerone phosphate (R01013, EC 2.3.1.42). Catalysed by glyceronephosphate O-acyltransferase: GNPAT (129657684).
  1-Acyl-sn-glycerol 3-phosphate => Phosphatidate. Phosphatidate + CoA <=> 1-Acyl-sn-glycerol 3-phosphate + Acyl-CoA (R02241, EC 2.3.1.51). Catalysed by lysophosphatidate acyltransferase: AGPAT2 (129623722), AGPAT1 (129645780); lysocardiolipin and lysophospholipid acyltransferase: LCLAT1 (129623306); lysophospholipid acyltransferase 1/2: MBOAT2 (129623480), MBOAT1 (129645498); lysophosphatidic acid acyltransferase / lysophosphatidylinositol acyltransferase: AGPAT4 (129620235), AGPAT3 (129644244); lysophosphatidiate acyltransferase: AGPAT5 (129643253).
  sn-Glycerol 3-phosphate <=> Glycerone phosphate. sn-Glycerol 3-phosphate + FAD <=> Glycerone phosphate + FADH2 (R00848, EC 1.1.5.3). Catalysed by glycerol-3-phosphate dehydrogenase: GPD2 (129646410).
  sn-Glycerol 3-phosphate => 1-Acyl-sn-glycerol 3-phosphate. sn-Glycerol 3-phosphate + Acyl-CoA <=> 1-Acyl-sn-glycerol 3-phosphate + CoA (R00851, EC 2.3.1.15). Catalysed by glycerol-3-phosphate O-acyltransferase 1/2: GPAT2 (129622737), GPAM (129636953).
  CDP-glycerol => sn-Glycerol 3-phosphate. CDP-glycerol + H2O <=> CMP + sn-Glycerol 3-phosphate (R00855, EC 3.6.1.16). Catalysed by manganese-dependent ADP-ribose/CDP-alcohol diphosphatase: ADPRM (129649267).
  Phosphatidylcholine => Phosphatidylserine. Phosphatidylcholine + L-Serine <=> Phosphatidylserine + Choline (R07377). Catalysed by phosphatidylserine synthase 1: PTDSS1 (129627045).
  2-Acyl-sn-glycero-3-phosphocholine => sn-Glycero-3-phosphocholine. 2-Acyl-sn-glycero-3-phosphocholine + H2O <=> sn-Glycero-3-phosphocholine + Fatty acid (R02747, EC 3.1.1.5). Catalysed by lysophospholipase II: LYPLA2 (129647059); phospholipase B1, membrane-associated: PLB1; lysophospholipid hydrolase: PNPLA7, PNPLA6.
  Phosphatidylethanolamine => Phosphatidate. Phosphatidylethanolamine + H2O <=> Ethanolamine + Phosphatidate (R02051, EC 3.1.4.4). Catalysed by phospholipase D1/2: PLD1, PLD2; phospholipase D3/4: PLD3, PLD4.
  Phosphatidylethanolamine => Ethanolamine phosphate + 1,2-Diacyl-sn-glycerol. Phosphatidylethanolamine + H2O <=> 1,2-Diacyl-sn-glycerol + Ethanolamine phosphate (R02052, EC 3.1.4.62). Catalysed by sphingomyelin synthase / ceramide phosphoethanolamine synthase / phosphatidylethanolamine phospholipase C: SGMS1 (129636467), SGMS2 (129657579); ceramide phosphoethanolamine synthase / phosphatidylethanolamine phospholipase C: SAMD8 (129620810).
  Ethanolamine phosphate => Acetaldehyde. Ethanolamine phosphate + H2O <=> Acetaldehyde + Ammonia + Orthophosphate (R00748, EC 4.2.3.2). Catalysed by ethanolamine-phosphate phospho-lyase: ETNPPL (129657596).
  Ethanolamine phosphate => Ethanolamine. Ethanolamine phosphate + H2O <=> Ethanolamine + Orthophosphate (R06870, EC 3.1.3.75). Catalysed by phosphoethanolamine/phosphocholine phosphatase: PHOSPHO1.
  Phosphatidylethanolamine => 1-Acyl-sn-glycero-3-phosphoethanolamine. Phosphatidylethanolamine + H2O <=> 1-Acyl-sn-glycero-3-phosphoethanolamine + Fatty acid (R02053, EC 3.1.1.4). Catalysed by secretory phospholipase A2: PLA2G12B, PLA2G1B, PLA2G3, PLA2G2D, 129647369, PLA2G2F, PLA2G5, 129647963, 129647964, PLA2G2A, 129647966, PLA2G2E, PLA2G12A; phospholipase B1, membrane-associated: PLB1; cytosolic phospholipase A2: PLA2G4B, PLA2G4F, PLA2G4E, PLA2G4D, PLA2G4A; calcium-independent phospholipase A2: PLA2G6.
  1-Acyl-sn-glycero-3-phosphoethanolamine => sn-Glycero-3-phosphoethanolamine. 1-Acyl-sn-glycero-3-phosphoethanolamine + H2O <=> Fatty acid + sn-Glycero-3-phosphoethanolamine (R03416, EC 3.1.1.5). Catalysed by phospholipase B1, membrane-associated: PLB1; lysophospholipid hydrolase: PNPLA7, PNPLA6.
  sn-Glycero-3-phosphoethanolamine => Ethanolamine + sn-Glycerol 3-phosphate. sn-Glycero-3-phosphoethanolamine + H2O <=> Ethanolamine + sn-Glycerol 3-phosphate (R01470, EC 3.1.4.2). Catalysed by glycerophosphocholine phosphodiesterase GPCPD1: GPCPD1; glycerophosphocholine phosphodiesterase: GDPD5.
  1-Acyl-sn-glycero-3-phosphoethanolamine => Phosphatidylethanolamine. Phosphatidylethanolamine + CoA <=> 1-Acyl-sn-glycero-3-phosphoethanolamine + Acyl-CoA (R04480, EC 2.3.1.23). Catalysed by lysophospholipid acyltransferase: LPCAT4; lysophospholipid acyltransferase 5: LPCAT3; lysophospholipid acyltransferase 1/2: MBOAT2, MBOAT1.
  2-Acyl-sn-glycero-3-phosphoethanolamine => sn-Glycero-3-phosphoethanolamine. 2-Acyl-sn-glycero-3-phosphoethanolamine + H2O <=> Fatty acid + sn-Glycero-3-phosphoethanolamine (R03417, EC 3.1.1.5). Catalysed by lysophospholipase II: LYPLA2; phospholipase B1, membrane-associated: PLB1; lysophospholipid hydrolase: PNPLA7, PNPLA6.
  Phosphatidylethanolamine => Phosphatidylserine. Phosphatidylethanolamine + L-Serine <=> Phosphatidylserine + Ethanolamine (R07376, EC 2.7.8.29). Catalysed by phosphatidylserine synthase 2: PTDSS2 (129652170).
  CDP-diacylglycerol => Phosphatidylglycerophosphate. CDP-diacylglycerol + sn-Glycerol 3-phosphate <=> CMP + Phosphatidylglycerophosphate (R01801, EC 2.7.8.5). Catalysed by CDP-diacylglycerol---glycerol-3-phosphate 3-phosphatidyltransferase: PGS1 (129648707).
  CDP-diacylglycerol + Phosphatidylglycerol => Cardiolipin. Phosphatidylglycerol + CDP-diacylglycerol <=> Cardiolipin + CMP (R02030, EC 2.7.8.41). Catalysed by cardiolipin synthase (CMP-forming): CRLS1 (129625646).
  Monolysocardiolipin => Cardiolipin. Acyl-CoA + Monolysocardiolipin <=> CoA + Cardiolipin (R09037, EC 2.3.1.-). Catalysed by monolysocardiolipin acyltransferase: TAFAZZIN (129639285); lysocardiolipin and lysophospholipid acyltransferase: LCLAT1.
  CDP-diacylglycerol => 1-Phosphatidyl-D-myo-inositol. CDP-diacylglycerol + myo-Inositol <=> CMP + 1-Phosphatidyl-D-myo-inositol (R01802, EC 2.7.8.11). Catalysed by CDP-diacylglycerol--inositol 3-phosphatidyltransferase: CDIPT (129637901).
  1-Acylglycerophosphoinositol => 1-Phosphatidyl-D-myo-inositol. Acyl-CoA + 1-Acylglycerophosphoinositol <=> CoA + 1-Phosphatidyl-D-myo-inositol (R09034, EC 2.3.1.-). Catalysed by lysocardiolipin and lysophospholipid acyltransferase: LCLAT1; lysophospholipid acyltransferase 7: MBOAT7 (129630977); lysophosphatidic acid acyltransferase / lysophosphatidylinositol acyltransferase: AGPAT4, AGPAT3.
  1-Acyl-sn-glycero-3-phosphoserine => Phosphatidylserine. Acyl-CoA + 1-Acyl-sn-glycero-3-phosphoserine <=> CoA + Phosphatidylserine (R09035, EC 2.3.1.-). Catalysed by lysophospholipid acyltransferase: LPCAT4; lysophospholipid acyltransferase 5: LPCAT3; lysophospholipid acyltransferase 1/2: MBOAT2, MBOAT1.
  1-Acyl-sn-glycero-3-phosphoglycerol => Phosphatidylglycerol. Acyl-CoA + 1-Acyl-sn-glycero-3-phosphoglycerol <=> CoA + Phosphatidylglycerol (R09036, EC 2.3.1.-). Catalysed by lysophosphatidylcholine acyltransferase / lyso-PAF acetyltransferase: LPCAT2, LPCAT1; lysophospholipid acyltransferase: LPCAT4; lysocardiolipin and lysophospholipid acyltransferase: LCLAT1; lysophosphatidylglycerol acyltransferase 1: LPGAT1 (129653402).

[Modules complete in this genome]
  Phosphatidylcholine (PC) biosynthesis, choline => PC (M00090)
  Phosphatidylcholine (PC) biosynthesis, PE => PC (M00091)
  Phosphatidylethanolamine (PE) biosynthesis, ethanolamine => PE (M00092)
